AGORA2 Rodentibacter pneumotropicus DSM 21403: Tyrosine metabolism
Organism: Rodentibacter pneumotropicus DSM 21403
3 reactions and 4 genes.

reaction | equation | compartment | EC | gene rule | PMID
prephenate dehydrogenase | Nicotinamide adenine dinucleotide + Prephenate → 3-(4-hydroxyphenyl)pyruvate + Carbon dioxide + Nicotinamide adenine dinucleotide - reduced | cytosol | 1.3.1.12 | A3GE_RS0101720 | -
Tyrosine Transaminase | 2-Oxoglutarate + L-tyrosine ⇌ 3-(4-hydroxyphenyl)pyruvate + L-glutamate | cytosol | 2.6.1.1, 2.6.1.5, 2.6.1.57, 2.6.1.9 | A3GE_RS0102595 or (A3GE_RS0107275 and A3GE_RS0103385) | -
PrephenateNADP+ oxidoreductase(decarboxylating) | Nicotinamide adenine dinucleotide phosphate + Prephenate → 3-(4-hydroxyphenyl)pyruvate + Carbon dioxide + Nicotinamide adenine dinucleotide phosphate - reduced | cytosol | 1.3.1.13 | A3GE_RS0101720 | -

Genes: A3GE_RS0101720, A3GE_RS0102595, A3GE_RS0107275, A3GE_RS0103385